# Nucleocytoplasmic transport - Cyanistes caeruleus (blue tit)
KEGG pathway ccae03013
Organism: Cyanistes caeruleus (blue tit) (Eukaryotes > Animals > Birds > Passeriformes)
Derived from the reference map by orthology, which does not show that the pathway is active here.
Class: Genetic Information Processing > Translation

Genes:
AAAS (111940511): aladin [K14320]
111924314: LOW QUALITY PROTEIN: nucleoporin-like protein 2 [K14321]
111924416: nucleoporin-like protein 2 [K14321]
111924438: LOW QUALITY PROTEIN: nucleoporin-like protein 2 [K14321]
GLE1 (111936969): nucleoporin GLE1 [K18723]
111938508: ATP-dependent RNA helicase DDX19A isoform X1 [K18655; EC 5.6.2.7]
RAE1 (111938015): mRNA export factor [K14298]
NUP98 (111942929): nuclear pore complex protein Nup98-Nup96 isoform X1 [K14297]
NUP214 (111937008): nuclear pore complex protein Nup214 isoform X1 [K14317]
NUP88 (111937679): nuclear pore complex protein Nup88 [K14318]
RGPD4 (111944706): E3 SUMO-protein ligase RanBP2-like [K12172; EC 2.3.2.-]
RANGAP1 (111934577): ran GTPase-activating protein 1 isoform X1 [K14319]
UBE2I (111936222): SUMO-conjugating enzyme UBC9 [K10577]
SUMO2 (111937321): small ubiquitin-related modifier 2 [K12160]
111945988: small ubiquitin-related modifier 3-like [K12160]
SUMO1 (111931999): small ubiquitin-related modifier 1 [K12160]
NUP160 (111930370): nuclear pore complex protein Nup160 [K14303]
NUP85 (111937549): nuclear pore complex protein Nup85 [K14304]
SEC13 (111934910): protein SEC13 homolog [K14004]
NUP107 (111932707): nuclear pore complex protein Nup107 [K14301]
NUP133 (111927074): nuclear pore complex protein Nup133 [K14300]
SEH1L (111924997): nucleoporin SEH1 [K14299]
NUP43 (111927702): nucleoporin Nup43 [K14305]
NUP37 (111936172): nucleoporin Nup37 [K14302]
111927093: protein ELYS-like [K25129]
AHCTF1 (111926991): protein ELYS [K25129]
111929189: LOW QUALITY PROTEIN: nuclear pore glycoprotein p62-like [K14306]
NUP58 (111923485): nucleoporin p58/p45 isoform X1 [K14307]
NUP54 (111929447): nucleoporin p54 [K14308]
NUP205 (111930354): nuclear pore complex protein Nup205 [K14310]
NUP188 (111936978): nucleoporin NUP188 homolog [K14311]
NUP155 (111941009): nuclear pore complex protein Nup155 [K14312]
NUP93 (111934543): nuclear pore complex protein Nup93 isoform X1 [K14309]
NUP35 (111931892): nucleoporin NUP53 [K14313]
NDC1 (111933030): nucleoporin NDC1 [K14315]
NUP210 (111935343): nuclear pore membrane glycoprotein 210 [K14314]
TMEM33 (111928073): transmembrane protein 33 [K20724]
TPR (111932528): nucleoprotein TPR [K09291]
NUP50 (111923332): nuclear pore complex protein Nup50 [K14295]
NUP153 (111923778): nuclear pore complex protein Nup153 isoform X1 [K14296]
SENP2 (111933716): sentrin-specific protease 2 isoform X1 [K03345; EC 3.4.22.68]
KPNA1 (111938507): importin subunit alpha-5 [K23940]
KPNA7 (111936117): importin subunit alpha-8 [K15043]
KPNA2 (111937423): importin subunit alpha-1 [K15043]
KPNA4 (111933291): importin subunit alpha-3 [K23583]
KPNA3 (111940303): importin subunit alpha-4 isoform X1 [K23583]
KPNA5 (111927179): importin subunit alpha-6 isoform X1 [K15042]
KPNA6 (111939140): importin subunit alpha-7 [K15042]
KPNB1 (111940100): LOW QUALITY PROTEIN: importin subunit beta-1 [K14293]
TNPO1 (111940858): transportin-1 [K18752]
IPO5 (111945047): importin-5 [K20222]
IPO7 (111930534): importin-7 isoform X1 [K20223]
IPO8 (111936409): importin-8 [K18755]
IPO9 (111939720): importin-9 [K20224]
IPO11 (111941476): importin-11 [K25201]
IPO13 (111933142): importin-13 isoform X1 [K25202]
SNUPN (111943017): snurportin-1 [K13151]
XPO1 (111926443): exportin-1 [K14290]
CSE1L (111938410): exportin-2 [K18423]
XPOT (111932448): exportin-T [K14288]
XPO4 (111923733): exportin-4 [K25203]
XPO5 (111927086): exportin-5 [K14289]
XPO6 (111935869): exportin-6 isoform X1 [K25204]
XPO7 (111938760): LOW QUALITY PROTEIN: exportin-7-like [K18460]
RAN (111936334): GTP-binding nuclear protein Ran [K07936]
EEF1A1 (111925807): elongation factor 1-alpha 1 [K03231]
EEF1A2 (111938093): elongation factor 1-alpha 2 [K03231]
PHAX (111941876): phosphorylated adapter RNA export protein [K14291]
NCBP1 (111941227): nuclear cap-binding protein subunit 1 [K12882]
NCBP2 (111933484): nuclear cap-binding protein subunit 2 isoform X1 [K12883]
NCBP2 (111929367): nuclear cap-binding protein subunit 2 [K12883]
NMD3 (111933296): 60S ribosomal export protein NMD3 [K07562]
RBM8A (111939493): RNA-binding protein 8A [K12876]
MAGOH (111933035): protein mago nashi homolog [K12877]
CASC3 (111940007): protein CASC3 [K14323]
EIF4A3 (111926649): eukaryotic initiation factor 4A-III [K13025; EC 5.6.2.7]
SAP18 (111923701): histone deacetylase complex subunit SAP18 [K14324]
RNPS1 (111943683): RNA-binding protein with serine-rich domain 1 [K14325]
PNN (111929577): pinin [K13114]
ALYREF (111937592): THO complex subunit 4 [K12881]
UPF1 (111940326): regulator of nonsense transcripts 1 [K14326; EC 5.6.2.5, 5.6.2.3]
UPF2 (111923122): regulator of nonsense transcripts 2 [K14327]
UPF3A (111922702): regulator of nonsense transcripts 3A [K14328]
UPF3B (111928658): regulator of nonsense transcripts 3B [K14328]
NXT2 (111928700): NTF2-related export protein 2 isoform X1 [K14285]
SRRM1 (111939106): serine/arginine repetitive matrix protein 1 isoform X1 [K13171]
THOC1 (111924951): THO complex subunit 1 isoform X1 [K12878]
THOC2 (111928674): THO complex subunit 2 isoform X1 [K12879]
THOC5 (111936666): THO complex subunit 5 homolog isoform X1 [K13174]
THOC7 (111935289): THO complex subunit 7 homolog [K13176]
THOC3 (111935471): THO complex subunit 3 [K12880]
